Pathway: Starch and sucrose metabolism - Corynebacterium phocae
KEGG pathway cpho00500
Organism: Corynebacterium phocae (Prokaryotes > Bacteria > Actinomycetota > Corynebacterium)
Genes are placed on KEGG's reference pathway by orthology. The organism may not use every step.
Class: Metabolism > Carbohydrate metabolism

Glycogen degradation, glycogen => glucose-6P (module M00855, complete in this genome):
1. Starch => D-Glucose 1-phosphate. Starch + Orthophosphate <=> Amylose + D-Glucose 1-phosphate (R02111, EC 2.4.1.1). Catalysed by glycogen phosphorylase: CPHO_04535; 4-alpha-glucanotransferase: CPHO_03465; pullulanase: CPHO_10610.
2. D-Glucose 1-phosphate <=> D-Glucose 6-phosphate (R08639, EC 5.4.2.2). Catalysed by phosphoglucomutase: CPHO_02715.

Trehalose biosynthesis, D-glucose-1P => trehalose (module M00565, partly present):
1. D-Glucose 1-phosphate => ADP-glucose. ATP + D-Glucose 1-phosphate <=> Diphosphate + ADP-glucose (R00948, EC 2.7.7.27). Catalysed by glucose-1-phosphate adenylyltransferase: CPHO_07830.
2. ADP-glucose => Amylose. Reaction R02421. No gene is listed for this step.
3. Amylose <=> Starch (R02110, EC 2.4.1.18). Catalysed by 1,4-alpha-glucan branching enzyme: CPHO_07455.
4. Starch => Maltodextrin. Starch + n H2O <=> (n+1) Maltodextrin (R11261, EC 3.2.1.68). Catalysed by isoamylase: CPHO_04445.
5. Maltodextrin <=> 1-alpha-D-[(1->4)-alpha-D-Glucosyl](n-1)-alpha-D-glucopyranoside. Reaction R01824. No gene is listed for this step.
6. 1-alpha-D-[(1->4)-alpha-D-Glucosyl](n-1)-alpha-D-glucopyranoside => alpha,alpha-Trehalose. Reaction R11256. No gene is listed for this step.

Further reactions:
- D-Glucose 1-phosphate => UDP-glucose. UTP + D-Glucose 1-phosphate <=> Diphosphate + UDP-glucose (R00289, EC 2.7.7.9). Catalysed by UTP--glucose-1-phosphate uridylyltransferase: CPHO_08765.
- D-Glucose => D-Glucose 6-phosphate. ATP + D-Glucose <=> ADP + D-Glucose 6-phosphate (R00299, EC 2.7.1.2). Catalysed by glucokinase: CPHO_04325, CPHO_04130.
- D-Glucose 6-phosphate <=> D-Fructose 6-phosphate (R00771, EC 5.3.1.9). Catalysed by glucose-6-phosphate isomerase: CPHO_08910.
- UDP-glucose + D-Glucose 6-phosphate => alpha,alpha'-Trehalose 6-phosphate. UDP-glucose + alpha-D-Glucose 6-phosphate <=> UDP + alpha,alpha'-Trehalose 6-phosphate (R02737, EC 2.4.1.15). Catalysed by trehalose 6-phosphate synthase: CPHO_02245.
- alpha,alpha'-Trehalose 6-phosphate => alpha,alpha-Trehalose. alpha,alpha'-Trehalose 6-phosphate + H2O <=> alpha,alpha-Trehalose + Orthophosphate (R02778, EC 3.1.3.12). Catalysed by trehalose 6-phosphate phosphatase: CPHO_02235.
- alpha,alpha-Trehalose => alpha,alpha'-Trehalose 6-phosphate. alpha,alpha-Trehalose + Protein N(pi)-phospho-L-histidine <=> alpha,alpha'-Trehalose 6-phosphate + Protein histidine (R02780, EC 2.7.1.201). Catalysed by sugar PTS system EIIA component: CPHO_02190, CPHO_02180.
- D-Glucose 1-phosphate + ADP-glucose => alpha-Maltose 1-phosphate. ADP-glucose + D-Glucose 1-phosphate <=> ADP + alpha-Maltose 1-phosphate (R11530, EC 2.4.1.342). Catalysed by alpha-maltose-1-phosphate synthase: CPHO_07835.
- alpha-Maltose 1-phosphate => Amylose. alpha-Maltose 1-phosphate + Amylose(n) <=> Orthophosphate + Amylose(n+2) (R09994, EC 2.4.99.16). Catalysed by starch synthase (maltosyl-transferring): CPHO_07450.
- Starch <=> Dextrin + Maltose (R02112, EC 3.2.1.1). Catalysed by maltose alpha-D-glucosyltransferase / alpha-amylase: CPHO_09755.
- Maltose <=> alpha,alpha-Trehalose (R01557, EC 5.4.99.16). Catalysed by maltose alpha-D-glucosyltransferase / alpha-amylase: CPHO_09755.
- Maltose => Maltose 6'-phosphate. Protein N(pi)-phospho-L-histidine + Maltose <=> Protein histidine + Maltose 6'-phosphate (R04111, EC 2.7.1.208). Catalysed by sugar PTS system EIIA component: CPHO_02190, CPHO_02180.
- Maltose => D-Glucose + Amylose. Amylose + n D-Glucose <=> n Maltose (R05196, EC 2.4.1.25). Catalysed by 4-alpha-glucanotransferase: CPHO_03465.
- Maltodextrin => Maltose. Maltodextrin + H2O <=> Maltose (R11262, EC 3.2.1.1). Catalysed by maltose alpha-D-glucosyltransferase / alpha-amylase: CPHO_09755.
- Sucrose => D-Glucose + D-Fructose. Sucrose + H2O <=> D-Fructose + D-Glucose (R00801, EC 3.2.1.26). Catalysed by beta-fructofuranosidase: CPHO_07840.
- Sucrose 6-phosphate => D-Fructose + D-Glucose 6-phosphate. Sucrose 6-phosphate + H2O <=> D-Fructose + D-Glucose 6-phosphate (R03921, EC 3.2.1.26). Catalysed by beta-fructofuranosidase: CPHO_07840.

Modules complete in this genome:
- Glycogen degradation, glycogen => glucose-6P (M00855)
